A KEGG organism pathway
Organism: Geoalkalibacter halelectricus (Prokaryotes > Bacteria > Thermodesulfobacteriota > Geoalkalibacter)
The steps and any description are KEGG's general ones. This genome's genes are matched to them by orthology.

Genes
* L9S41_04130: VTT domain-containing protein [K01115; EC 3.1.4.4]
* L9S41_10825: VTT domain-containing protein [K01115; EC 3.1.4.4]

Compounds on the reference map, across all species
GDP; GTP; 1-Phosphatidyl-1D-myo-inositol 3-phosphate; 1-Phosphatidyl-D-myo-inositol 4,5-bisphosphate; Phosphatidylinositol-3,4,5-trisphosphate; 1-Phosphatidyl-1D-myo-inositol 3,5-bisphosphate

This pathway is Endocytosis - Geoalkalibacter halelectricus.
KEGG pathway ghc04144
Class: Cellular Processes > Transport and catabolism

Endocytosis is a mechanism for cells to remove ligands, nutrients, and plasma membrane (PM) proteins, and lipids from the cell surface, bringing them into the cell interior. Transmembrane proteins entering through clathrin-dependent endocytosis (CDE) have sequences in their cytoplasmic domains that bind to the APs (adaptor-related protein complexes) and enable their rapid removal from the PM. In addition to APs and clathrin, there are numerous accessory proteins including dynamin. Depending on the various proteins that enter the endosome membrane, these cargoes are sorted to distinct destinations. Some cargoes, such as nutrient receptors, are recycled back to the PM. Ubiquitylated membrane proteins, such as activated growth-factor receptors, are sorted into intraluminal vesicles and eventually end up in the lysosome lumen via multivesicular endosomes (MVEs). There are distinct mechanisms of clathrin-independent endocytosis (CIE) depending upon the cargo and the cell type.
